EMBL GEMs Rheinheimera salexigens KH87: NAD Metabolism
Organism: Rheinheimera salexigens KH87
5 reactions and 2 genes.
The model file names no subsystems; reactions are grouped by the subsystem or pathway that their identifiers have in BiGG, VMH, KEGG or MetaCyc, so a group may be only a fragment of its pathway.

1. Nicotinate-mononucleotide adenylyltransferase, EC 6.3.5.1
   ATP + Deamino-NAD+ + L-Glutamine + H2O -> AMP + L-Glutamate + H+ + NAD+ + Diphosphate  (cytosol)
   Genes: WP_070050257.1

2. Nicotinamide ribonucleotide phosphohydrolase, EC 3.1.3.5
   H2O + NMN -> Phosphate + N Ribosylnicotinamide C11H15N2O5  (cytosol)
   Genes: WP_070049109.1

3. Nucleotide phosphatase, EC 2.4.2.1
   H+ + Nicotinate + Alpha-D-Ribose 1-phosphate -> Phosphate + Nicotinate D-ribonucleoside  (cytosol)

4. Nicotinate D-ribonucleotide synthase (ATP), EC 2.7.1.173
   ATP + Nicotinate D-ribonucleoside -> ADP + H+ + Nicotinate D-ribonucleotide  (cytosol)
   Genes: WP_070049109.1

5. 5'-nucleotidase, EC 3.1.3.5
   H2O + Nicotinate D-ribonucleotide -> Phosphate + Nicotinate D-ribonucleoside  (cytosol)

Genes: WP_070050257.1, WP_070049109.1